Glycerolipid metabolism in unclassified Clostridiales 5 (metagenomic species pangenome msp_0631)
Subsystem of Gut microbiome atlas model msp_0631, a genome-scale metabolic model of unclassified Clostridiales 5 (metagenomic species pangenome msp_0631). It holds 13 reactions.
The model file names no subsystems; reactions are grouped by the subsystem or pathway that their identifiers have in BiGG, VMH, KEGG or MetaCyc, so a group may be only a fragment of its pathway.

1. Glycerol:NAD+ oxidoreductase, EC 1.1.1.1, 1.1.1.2, 1.1.1.21, 1.1.1.72
   NADH + H+ + D-Glyceraldehyde -> NAD + Glycerol  (cytosol)

2. ATP:glycerol 3-phosphotransferase, EC 2.7.1.30
   ATP + Glycerol -> ADP + Glycerol-3-phosphate  (cytosol)

3. acyl-CoA:sn-glycerol-3-phosphate 1-O-acyltransferase, EC 2.3.1.15
   Glycerol-3-phosphate + Acyl-CoA -> CoA + 1-Acyl-sn-glycerol 3-phosphate  (cytosol)

4. 1-acylglycerol-3-phosphate O-acyltransferase, EC 2.3.1.51
   1-Acyl-sn-glycerol 3-phosphate + Acyl-CoA -> CoA + 1,2-diacyl-sn-glycerol 3-phosphate  (cytosol)

5. Glycerol hydro-lyase, EC 4.2.1.30
   Glycerol -> H2O + 3-Hydroxypropanal  (cytosol)

6. Glycerol:NADP+ oxidoreductase, EC 1.1.1.1, 1.1.1.2, 1.1.1.21, 1.1.1.72
   NADPH + H+ + D-Glyceraldehyde -> NADP + Glycerol  (cytosol)

7. Glycerol-ester acylhydrolase, EC 3.1.1.23, 3.1.1.79
   H2O + Glyceride -> Carboxylic acid + H+ + Glycerol  (cytosol)

8. Digalactosyl-diacylglycerol galactohydrolase, EC 3.2.1.22
   H2O + DGDG -> Galactose + MGDG  (cytosol)

9. ATP:1,2-diacylglycerol 3-phosphotransferase, EC 2.7.1.107
   ATP + 1,2-Diacyl-sn-glycerol -> ADP + 1,2-diacyl-sn-glycerol 3-phosphate  (cytosol)

10. UDPglucose:1,2-diacylglycerol 3-D-glucosyltransferase, EC 2.4.1.157
   UDP-glucose + 1,2-Diacyl-sn-glycerol <-> UDP + Glcbeta1->3acyl2Gro  (cytosol)

11. Diglucosyl diacylglycerol synthase, EC 2.4.1.-
   UDP-glucose + Glcbeta1->3acyl2Gro <-> UDP + Diglucosyl-diacylglycerol  (cytosol)

12. Phosphatidylglycerol:membrane-derived-oligosaccharide-D-glucose, EC 2.7.8.20
   Phosphatidylglycerol + Diglucosyl-diacylglycerol <-> 1,2-Diacyl-sn-glycerol + Glycerophosphoglycoglycerolipid  (cytosol)

13. UDP-sulfoquinovose:diacylglycerol alpha-D-sulfoquinovosyltransferase, EC 2.4.1.-
   UDP-6-sulfoquinovose + 1,2-Diacyl-sn-glycerol <-> UDP + SQDG  (cytosol)